# DNA damage response > nucleotide excision repair (NER) > multi-functional TFIIh complex > core module > subunit TFB4

Organism: Amborella trichopoda
Source: MapMan bin assignment (PLAZA 5.0)

Genes assigned to this bin (1):
- ATR0684G165

Identifier: 14.6.3.2.6
Parent bin: DNA damage response > nucleotide excision repair (NER) > multi-functional TFIIh complex > core module
